A KEGG organism pathway
Organism: Bradyrhizobium guangzhouense (Prokaryotes > Bacteria > Alphaproteobacteria > Bradyrhizobium)
Genes are placed on KEGG's reference pathway by orthology. The organism may not use every step.
Only part of this genome's gene assignments is listed here.

[Reaction sequence 1]
Step 1: Palmitoyl-CoA => trans-Hexadec-2-enoyl-CoA. Palmitoyl-CoA + FAD <=> trans-Hexadec-2-enoyl-CoA + FADH2 (R01279, EC 1.3.8.7, 1.3.99.-). Catalysed by acyl-CoA dehydrogenase: XH91_04130, XH91_04195, XH91_07590, XH91_08175, XH91_14280, XH91_22245, XH91_24445, XH91_24485, XH91_28920, XH91_29065, XH91_33485, XH91_33615; acyl-CoA dehydrogenase: fadE (XH91_26960).
Step 2: trans-Hexadec-2-enoyl-CoA <=> (S)-3-Hydroxyhexadecanoyl-CoA. (S)-3-Hydroxyhexadecanoyl-CoA <=> trans-Hexadec-2-enoyl-CoA + H2O (R04738, EC 4.2.1.17). Catalysed by enoyl-CoA hydratase: XH91_23975; 3-hydroxyacyl-CoA dehydrogenase / enoyl-CoA hydratase / 3-hydroxybutyryl-CoA epimerase: XH91_26950, XH91_32500.
Step 3: (S)-3-Hydroxyhexadecanoyl-CoA <=> 3-Oxopalmitoyl-CoA. (S)-3-Hydroxyhexadecanoyl-CoA + NAD+ <=> 3-Oxopalmitoyl-CoA + NADH + H+ (R04737, EC 1.1.1.35). Catalysed by 3-hydroxyacyl-CoA dehydrogenase / enoyl-CoA hydratase / 3-hydroxybutyryl-CoA epimerase: XH91_26950, XH91_32500; 3-hydroxyacyl-CoA dehydrogenase: XH91_05850.
Step 4: 3-Oxopalmitoyl-CoA <=> Tetradecanoyl-CoA + Acetyl-CoA. Tetradecanoyl-CoA + Acetyl-CoA <=> CoA + 3-Oxopalmitoyl-CoA (R03991, EC 2.3.1.16). Catalysed by acetyl-CoA acyltransferase: XH91_05860, XH91_29645, XH91_31235.
Step 5: Tetradecanoyl-CoA => trans-Tetradec-2-enoyl-CoA. Tetradecanoyl-CoA + FAD <=> trans-Tetradec-2-enoyl-CoA + FADH2 (R03990, EC 1.3.8.7, 1.3.99.-). Catalysed by acyl-CoA dehydrogenase: XH91_04130, XH91_04195, XH91_07590, XH91_08175, XH91_14280, XH91_22245, XH91_24445, XH91_24485, XH91_28920, XH91_29065, XH91_33485, XH91_33615; acyl-CoA dehydrogenase: fadE.
Step 6: trans-Tetradec-2-enoyl-CoA <=> (S)-3-Hydroxytetradecanoyl-CoA. (S)-3-Hydroxytetradecanoyl-CoA <=> trans-Tetradec-2-enoyl-CoA + H2O (R04740, EC 4.2.1.17). Catalysed by enoyl-CoA hydratase: XH91_23975; 3-hydroxyacyl-CoA dehydrogenase / enoyl-CoA hydratase / 3-hydroxybutyryl-CoA epimerase: XH91_26950, XH91_32500.
Step 7: (S)-3-Hydroxytetradecanoyl-CoA <=> 3-Oxotetradecanoyl-CoA. (S)-3-Hydroxytetradecanoyl-CoA + NAD+ <=> 3-Oxotetradecanoyl-CoA + NADH (R04739, EC 1.1.1.35). Catalysed by 3-hydroxyacyl-CoA dehydrogenase / enoyl-CoA hydratase / 3-hydroxybutyryl-CoA epimerase: XH91_26950, XH91_32500; 3-hydroxyacyl-CoA dehydrogenase: XH91_05850.
Step 8: 3-Oxotetradecanoyl-CoA <=> Lauroyl-CoA + Acetyl-CoA. Lauroyl-CoA + Acetyl-CoA <=> CoA + 3-Oxotetradecanoyl-CoA (R03858, EC 2.3.1.16). Catalysed by acetyl-CoA acyltransferase: XH91_05860, XH91_29645, XH91_31235.
Step 9: Lauroyl-CoA => 2-trans-Dodecenoyl-CoA. Lauroyl-CoA + FAD <=> 2-trans-Dodecenoyl-CoA + FADH2 (R03857, EC 1.3.8.7, 1.3.99.-). Catalysed by acyl-CoA dehydrogenase: XH91_04130, XH91_04195, XH91_07590, XH91_08175, XH91_14280, XH91_22245, XH91_24445, XH91_24485, XH91_28920, XH91_29065, XH91_33485, XH91_33615; acyl-CoA dehydrogenase: fadE.
Step 10: 2-trans-Dodecenoyl-CoA <=> (S)-3-Hydroxydodecanoyl-CoA. (S)-3-Hydroxydodecanoyl-CoA <=> 2-trans-Dodecenoyl-CoA + H2O (R04170, EC 4.2.1.17). Catalysed by enoyl-CoA hydratase: XH91_23975; 3-hydroxyacyl-CoA dehydrogenase / enoyl-CoA hydratase / 3-hydroxybutyryl-CoA epimerase: XH91_26950, XH91_32500.
Step 11: (S)-3-Hydroxydodecanoyl-CoA <=> 3-Oxododecanoyl-CoA. (S)-3-Hydroxydodecanoyl-CoA + NAD+ <=> 3-Oxododecanoyl-CoA + NADH + H+ (R04741, EC 1.1.1.35). Catalysed by 3-hydroxyacyl-CoA dehydrogenase / enoyl-CoA hydratase / 3-hydroxybutyryl-CoA epimerase: XH91_26950, XH91_32500; 3-hydroxyacyl-CoA dehydrogenase: XH91_05850.
Step 12: 3-Oxododecanoyl-CoA <=> Decanoyl-CoA + Acetyl-CoA. Decanoyl-CoA + Acetyl-CoA <=> CoA + 3-Oxododecanoyl-CoA (R04742, EC 2.3.1.16). Catalysed by acetyl-CoA acyltransferase: XH91_05860, XH91_29645, XH91_31235.
Step 13: Decanoyl-CoA => trans-Dec-2-enoyl-CoA. Decanoyl-CoA + FAD <=> trans-Dec-2-enoyl-CoA + FADH2 (R04754, EC 1.3.8.7, 1.3.99.-). Catalysed by acyl-CoA dehydrogenase: XH91_04130, XH91_04195, XH91_07590, XH91_08175, XH91_14280, XH91_22245, XH91_24445, XH91_24485, XH91_28920, XH91_29065, XH91_33485, XH91_33615; acyl-CoA dehydrogenase: fadE.
Step 14: trans-Dec-2-enoyl-CoA <=> (S)-Hydroxydecanoyl-CoA. (S)-Hydroxydecanoyl-CoA <=> trans-Dec-2-enoyl-CoA + H2O (R04744, EC 4.2.1.17). Catalysed by enoyl-CoA hydratase: XH91_23975; 3-hydroxyacyl-CoA dehydrogenase / enoyl-CoA hydratase / 3-hydroxybutyryl-CoA epimerase: XH91_26950, XH91_32500.
Step 15: (S)-Hydroxydecanoyl-CoA <=> 3-Oxodecanoyl-CoA. (S)-Hydroxydecanoyl-CoA + NAD+ <=> 3-Oxodecanoyl-CoA + NADH + H+ (R04743, EC 1.1.1.35). Catalysed by 3-hydroxyacyl-CoA dehydrogenase: XH91_05850.
Step 16: 3-Oxodecanoyl-CoA <=> Octanoyl-CoA + Acetyl-CoA. Octanoyl-CoA + Acetyl-CoA <=> CoA + 3-Oxodecanoyl-CoA (R03778, EC 2.3.1.16). Catalysed by acetyl-CoA acyltransferase: XH91_05860, XH91_29645, XH91_31235.
Step 17: Octanoyl-CoA => trans-Oct-2-enoyl-CoA. Octanoyl-CoA + FAD <=> trans-Oct-2-enoyl-CoA + FADH2 (R03777, EC 1.3.8.7, 1.3.99.-). Catalysed by acyl-CoA dehydrogenase: XH91_04130, XH91_04195, XH91_07590, XH91_08175, XH91_14280, XH91_22245, XH91_24445, XH91_24485, XH91_28920, XH91_29065, XH91_33485, XH91_33615; acyl-CoA dehydrogenase: fadE.
Step 18: trans-Oct-2-enoyl-CoA <=> (S)-3-Hydroxyoctanoyl-CoA. (S)-3-Hydroxyoctanoyl-CoA <=> trans-Oct-2-enoyl-CoA + H2O (R04746, EC 4.2.1.17). Catalysed by enoyl-CoA hydratase: XH91_23975; 3-hydroxyacyl-CoA dehydrogenase / enoyl-CoA hydratase / 3-hydroxybutyryl-CoA epimerase: XH91_26950, XH91_32500.
Step 19: (S)-3-Hydroxyoctanoyl-CoA <=> 3-Oxooctanoyl-CoA. (S)-3-Hydroxyoctanoyl-CoA + NAD+ <=> 3-Oxooctanoyl-CoA + NADH + H+ (R04745, EC 1.1.1.35). Catalysed by 3-hydroxyacyl-CoA dehydrogenase / enoyl-CoA hydratase / 3-hydroxybutyryl-CoA epimerase: XH91_26950, XH91_32500; 3-hydroxyacyl-CoA dehydrogenase: XH91_05850.
Step 20: 3-Oxooctanoyl-CoA <=> Hexanoyl-CoA + Acetyl-CoA. Hexanoyl-CoA + Acetyl-CoA <=> CoA + 3-Oxooctanoyl-CoA (R04747, EC 2.3.1.16). Catalysed by acetyl-CoA acyltransferase: XH91_05860, XH91_29645, XH91_31235.
Step 21: Hexanoyl-CoA => trans-Hex-2-enoyl-CoA. Hexanoyl-CoA + FAD <=> trans-Hex-2-enoyl-CoA + FADH2 (R04751, EC 1.3.8.7, 1.3.99.-). Catalysed by acyl-CoA dehydrogenase: XH91_04130, XH91_04195, XH91_07590, XH91_08175, XH91_14280, XH91_22245, XH91_24445, XH91_24485, XH91_28920, XH91_29065, XH91_33485, XH91_33615; acyl-CoA dehydrogenase: fadE.
Step 22: trans-Hex-2-enoyl-CoA <=> (S)-Hydroxyhexanoyl-CoA. (S)-Hydroxyhexanoyl-CoA <=> trans-Hex-2-enoyl-CoA + H2O (R04749, EC 4.2.1.17). Catalysed by enoyl-CoA hydratase: XH91_23975; 3-hydroxyacyl-CoA dehydrogenase / enoyl-CoA hydratase / 3-hydroxybutyryl-CoA epimerase: XH91_26950, XH91_32500.
Step 23: (S)-Hydroxyhexanoyl-CoA <=> 3-Oxohexanoyl-CoA. (S)-Hydroxyhexanoyl-CoA + NAD+ <=> 3-Oxohexanoyl-CoA + NADH + H+ (R04748, EC 1.1.1.35). Catalysed by 3-hydroxyacyl-CoA dehydrogenase / enoyl-CoA hydratase / 3-hydroxybutyryl-CoA epimerase: XH91_26950, XH91_32500; 3-hydroxyacyl-CoA dehydrogenase: XH91_05850.
Step 24: 3-Oxohexanoyl-CoA <=> Butanoyl-CoA + Acetyl-CoA. Acetyl-CoA + Butanoyl-CoA <=> CoA + 3-Oxohexanoyl-CoA (R01177, EC 2.3.1.16, 2.3.1.9). Catalysed by acetyl-CoA C-acetyltransferase: XH91_03680, XH91_05860, XH91_10610, XH91_14840, XH91_20865, XH91_20940, XH91_24510, XH91_26955, XH91_29645, XH91_31235, XH91_32505.
Step 25: Butanoyl-CoA => Crotonoyl-CoA. Butanoyl-CoA + FAD <=> FADH2 + Crotonoyl-CoA (R01175, EC 1.3.8.7, 1.3.99.-). Catalysed by acyl-CoA dehydrogenase: XH91_04130, XH91_04195, XH91_07590, XH91_08175, XH91_14280, XH91_22245, XH91_24445, XH91_24485, XH91_28920, XH91_29065, XH91_33485, XH91_33615; acyl-CoA dehydrogenase: fadE.
Step 26: Crotonoyl-CoA <=> (S)-3-Hydroxybutanoyl-CoA. (S)-3-Hydroxybutanoyl-CoA <=> Crotonoyl-CoA + H2O (R03026, EC 4.2.1.17). Catalysed by enoyl-CoA hydratase: XH91_23975; 3-hydroxyacyl-CoA dehydrogenase / enoyl-CoA hydratase / 3-hydroxybutyryl-CoA epimerase: XH91_26950, XH91_32500.
Step 27: (S)-3-Hydroxybutanoyl-CoA <=> Acetoacetyl-CoA. (S)-3-Hydroxybutanoyl-CoA + NAD+ <=> Acetoacetyl-CoA + NADH + H+ (R01975, EC 1.1.1.35). Catalysed by 3-hydroxyacyl-CoA dehydrogenase / enoyl-CoA hydratase / 3-hydroxybutyryl-CoA epimerase: XH91_26950, XH91_32500; 3-hydroxyacyl-CoA dehydrogenase: XH91_05850.
Step 28: Acetoacetyl-CoA <=> Acetyl-CoA. 2 Acetyl-CoA <=> CoA + Acetoacetyl-CoA (R00238, EC 2.3.1.16, 2.3.1.9). Catalysed by acetyl-CoA C-acetyltransferase: XH91_03680, XH91_05860, XH91_10610, XH91_14840, XH91_20865, XH91_20940, XH91_24510, XH91_26955, XH91_29645, XH91_31235, XH91_32505.

[Further reactions]
  Hexadecanoic acid <=> Palmitoyl-CoA. ATP + Hexadecanoic acid + CoA <=> AMP + Palmitoyl-CoA + Diphosphate (R01280, EC 6.2.1.3). Catalysed by long-chain-fatty-acid---CoA ligase: XH91_05595, pimA (XH91_05855), XH91_07560, XH91_11695, XH91_24425, XH91_29185, XH91_33425, XH91_36040.
  (S)-3-Hydroxybutanoyl-CoA <=> (R)-3-Hydroxybutanoyl-CoA (R03276, EC 5.1.2.3). Catalysed by 3-hydroxyacyl-CoA dehydrogenase / enoyl-CoA hydratase / 3-hydroxybutyryl-CoA epimerase: XH91_26950, XH91_32500.
  Acyl-carrier protein + Long-chain fatty acid <=> Long-chain acyl-[acyl-carrier protein]. ATP + Long-chain fatty acid + Acyl-carrier protein <=> AMP + Diphosphate + Long-chain acyl-[acyl-carrier protein] (R01406, EC 6.2.1.20). Catalysed by acyl-[acyl-carrier-protein]-phospholipid O-acyltransferase / long-chain-fatty-acid--[acyl-carrier-protein] ligase: XH91_27930.
  Glutaryl-CoA => Crotonoyl-CoA. Glutaryl-CoA + FAD <=> FADH2 + Crotonoyl-CoA + CO2 (R02487, EC 1.3.8.6). Catalysed by glutaryl-CoA dehydrogenase: XH91_25810.
  Primary alcohol <=> Aldehyde. Primary alcohol + NAD+ <=> Aldehyde + NADH + H+ (R00623, EC 1.1.1.1). Catalysed by S-(hydroxymethyl)glutathione dehydrogenase / alcohol dehydrogenase: XH91_10405, XH91_32025; alcohol dehydrogenase, propanol-preferring: XH91_10260, XH91_13140, XH91_20290, XH91_25180.
  Aldehyde <=> Fatty acid. Aldehyde + NAD+ + H2O <=> Fatty acid + NADH + H+ (R00631, EC 1.2.1.3). Catalysed by aldehyde dehydrogenase (NAD+): XH91_10270, XH91_25040, XH91_30715.
  Fatty acid => alpha-Hydroxy fatty acid. [Reduced NADPH---hemoprotein reductase] + Fatty acid + Oxygen <=> alpha-Hydroxy fatty acid + [Oxidized NADPH---hemoprotein reductase] + H2O (R04121, EC 1.14.14.1). Catalysed by cytochrome P450 / NADPH-cytochrome P450 reductase: XH91_24785.
  Oxidized rubredoxin => Reduced rubredoxin. 2 Reduced rubredoxin + NAD+ + H+ <=> 2 Oxidized rubredoxin + NADH (R02000, EC 1.18.1.3). Catalysed by 3-phenylpropionate/trans-cinnamate dioxygenase ferredoxin reductase component: XH91_24985, XH91_34890, XH91_35045, XH91_35060.

The pathway described above: Fatty acid degradation - Bradyrhizobium guangzhouense
KEGG pathway bgz00071
Class: Metabolism > Lipid metabolism

[Modules complete in this genome]
  beta-Oxidation, acyl-CoA synthesis (M00086)
  beta-Oxidation (M00087)
